# Biscogniauxia sp. genotype 304 FL1348 v1.0 (Biscog1)

Carbohydrate-active enzymes of this genome, by CAZy family (JGI protein ids).
Taxonomy ID: 1799005
Lineage: cellular organisms; Eukaryota; Opisthokonta; Fungi; Dikarya; Ascomycota; saccharomyceta; Pezizomycotina; leotiomyceta; sordariomyceta; Sordariomycetes; Xylariomycetidae; Xylariales; Xylariaceae; Biscogniauxia; unclassified Biscogniauxia
PMID: 34797921
Glycoside Hydrolases (GH) in 255 proteins; GlycosylTransferases (GT) in 91 proteins; Polysaccharide Lyases (PL) in 18 proteins; Carbohydrate Esterases (CE) in 23 proteins; Auxiliary Activitys (AA) in 95 proteins; Carbohydrate-Binding Modules (CBM) in 43 proteins

GH1 (1): 587836
GH2 (7): 582264; 585692; 564803; 288996; 537412; 108410; 594621
GH3 (19): 586031; 591087; 537587; 3817; 573169; 587138; 565834; 291151; 580146; 13822; 393210; 589542; 579610; 65974; 273486; 535070; 412475; 264019; 606564
GH5 (17): 549445; 222836; 60936; 595572; 420034; 548469; 244187; 585715; 592148; 103643; 424624; 537465; 543365; 586280; 555424; 606981; 330252
GH6 (1): 569471
GH7 (4): 583859; 494156; 583322; 487544
GH10 (2): 79049; 595975
GH10+CBM1 (1): 593241
GH11 (2): 592488; 574750
GH12 (1): 168981
GH13 (5): 601285; 180685; 345996; 539240; 244576
GH13+CBM20 (1): 190106
GH13+GH133 (1): 460875
GH15 (1): 589927
GH15+CBM20 (2): 581634; 590723
GH16 (18): 324345; 571918; 595810; 586542; 567878; 586455; 522284; 76660; 530860; 597276; 582747; 148956; 541028; 595066; 560592; 581383; 535014; 598589
GH16+CBM1 (1): 582886
GH17 (8): 92267; 104289; 584815; 586355; 535407; 582775; 557773; 118914
GH18 (10): 570737; 596026; 552938; 15038; 606960; 563416; 367796; 602800; 553267; 366103
GH18+CBM18+GH18 (1): 402215
GH20 (3): 562706; 607785; 577649
GH27 (1): 569355
GH27+CBMnc (1): 188082
GH28 (5): 582607; 583009; 146604; 599124; 580468
GH29 (1): 584505
GH30 (2): 589860; 587065
GH31 (7): 605659; 495956; 568820; 563270; 580795; 537586; 189708
GH32 (1): 591818
GH35 (5): 605848; 534785; 602740; 570293; 552563
GH36 (2): 583516; 564019
GH37 (2): 565301; 589441
GH38 (1): 573807
GH42 (1): 532130
GH43 (12): 255669; 285040; 583179; 594248; 139191; 548946; 572707; 597220; 578847; 576635; 580134; 567479
GH43+CBM35 (3): 555265; 580618; 73124
GH43+CBM66 (1): 287760
GH43+CBM91 (1): 571912
GH43+GH43 (1): 134155
GH45 (1): 537499
GH47 (9): 585664; 334452; 97903; 583235; 480737; 594263; 3650; 543643; 556642
GH51 (2): 592217; 572586
GH53 (1): 92286
GH54+CBM42 (1): 589082
GH55 (5): 581369; 534124; 476466; 4640; 531201
GH62 (1): 549243
GH63 (1): 208352
GH64 (5): 596550; 335223; 589021; 581406; 547376
GH67 (1): 181055
GH71 (2): 475326; 552843
GH72 (4): 541382; 536789; 588675; 453390
GH72+CBM43 (2): 553697; 522043
GH74 (1): 606026
GH75 (2): 589754; 570823
GH76 (10): 585138; 370941; 570720; 155198; 272338; 192781; 546407; 263512; 404389; 603306
GH78 (5): 405696; 541336; 574895; 568279; 62872
GH79 (5): 606659; 99764; 591026; 538444; 164907
GH81 (1): 597141
GH92 (6): 550629; 555529; 560848; 602658; 591519; 589709
GH93 (3): 592204; 587351; 180890
GH94 (1): 521777
GH95 (1): 575648
GH105 (3): 149657; 488571; 5383
GH115 (1): 548405
GH125 (3): 589717; 245581; 590765
GH127 (1): 589403
GH128 (4): 356618; 560107; 550486; 594992
GH131 (1): 587812
GH131+CBM1 (1): 478958
GH132 (2): 123404; 509450
GH142 (1): 580527
GH146 (1): 577892
GH152 (1): 581595
GH154 (1): 557627
GHnc (6): 339586; 298683; 577842; 585156; 86016; 586668
GT1 (6): 597454; 589078; 582121; 577758; 591964; 572903
GT2 (12): 527570; 272991; 527510; 590535; 564801; 544009; 567099; 603895; 555810; 598327; 585501; 540527
GT3 (1): 557115
GT4 (6): 576496; 82429; 603148; 568086; 583640; 167107
GT8 (3): 592535; 352931; 198586
GT15 (6): 590842; 247065; 569794; 563579; 530523; 585982
GT17 (1): 318801
GT20 (3): 583785; 595641; 547029
GT21 (1): 583390
GT22 (4): 583733; 532922; 590607; 498976
GT24 (1): 549228
GT31 (2): 586916; 582832
GT32 (2): 585655; 149932
GT33 (1): 577155
GT34 (2): 359547; 76696
GT35 (1): 607052
GT39 (3): 589129; 468523; 48595
GT41 (1): 583910
GT48 (1): 591106
GT50 (1): 186450
GT57 (2): 563805; 179541
GT58 (1): 321878
GT59 (1): 252798
GT62 (4): 544495; 594869; 73930; 563059
GT66 (1): 594475
GT69 (3): 432010; 543304; 493823
GT76 (1): 570634
GT90 (5): 464053; 561517; 564341; 547297; 533848
GT139 (1): 569792
GTnc (14): 571450; 409265; 537415; 534795; 553898; 118585; 589888; 602822; 564942; 596270; 149013; 581588; 39596; 534311
PL1 (6): 597820; 307215; 427232; 597315; 585360; 385965
PL3 (4): 540233; 586724; 606939; 581134
PL4 (4): 192806; 594190; 582824; 475346
PL9 (1): 565688
PL20 (1): 413349
PL26 (1): 568802
PL42 (1): 600473
CE1 (4): 568095; 549654; 582985; 585354
CE3 (1): 548040
CE4 (2): 245555; 548245
CE5 (5): 533832; 273575; 550544; 567855; 591975
CE8 (1): 589776
CE9 (1): 291164
CE12 (3): 227959; 579014; 593907
CE15 (2): 599722; 139199
CE16 (2): 523188; 591302
AA1 (16): 574868; 603661; 537080; 396354; 561491; 557749; 600022; 602465; 607337; 594766; 602737; 581110; 445967; 577763; 600194; 568043
AA2 (4): 91636; 420745; 294566; 546786
AA3 (24): 585580; 605149; 545631; 459357; 532244; 95693; 608398; 580806; 565592; 605413; 597214; 99335; 136499; 584585; 584375; 568205; 586697; 596094; 579197; 542382; 158327; 392357; 67128; 599928
AA4 (4): 138565; 587330; 606945; 150369
AA5 (1): 434073
AA6 (1): 568740
AA7 (1): 569789
AA8 (3): 265823; 371168; 542353
AA8+AA3 (3): 577238; 337993; 550650
AA9 (18): 533347; 279411; 587187; 586818; 479274; 552879; 590831; 454779; 55638; 564234; 567269; 576996; 112218; 579147; 578371; 527501; 585673; 579174
AA9+CBM1 (5): 116224; 598041; 562624; 361820; 594694
AA11 (4): 579949; 586728; 544121; 554171
AA12 (3): 559549; 607298; 345112
AA13 (1): 539242
AA14 (1): 53129
AA16 (2): 578561; 587666
CBM1+GH6 (1): 160106
CBM13 (1): 391368
CBM18+CBM18 (1): 589861
CBM18+CBM18+CE4 (1): 571695
CBM18+CBM18+GH18 (2): 545461; 347190
CBM18+CE4+CBM18+CBM18 (1): 587869
CBM18+GH16 (1): 595880
CBM21 (1): 573326
CBM32+AA5 (1): 424273
CBM48 (2): 585422; 589293
CBM48+GH13 (1): 567791
CBM50 (3): 401713; 324502; 4116
CBM50+CBM18+CBM18+CBM18 (1): 50508
CBM50+CBM50 (2): 568124; 591542
CBM52 (1): 604270
CBM63 (1): 585756